D-tagatose 6-phosphate degradation in Rahnella sikkimica

Class: Carbohydrate metabolism. Proteins placed by automatic annotation (unreviewed entries).

Other members. Genes: BV494_12360 (A0A2L1URW1), BV494_12385 (A0A2L1US23)
